Target: Mcm3ap
Organism: Mus musculus (translated from human by orthology)
Identifier: Q9WUU9
Protein name: Germinal-center associated nuclear protein

Regulation collected from pathway and interaction resources:
- Cdk2 (Cyclin-dependent kinase 2) activates Mcm3ap [SIGNOR, phosphoELM; PMID 11526238]
- Foxo1 (Forkhead box protein O1) induces transcription of Mcm3ap [Pavlidis2021; PMID 22810813]
- Transcription factors without a cited paper, each regulates transcription of Mcm3ap: Spi1 [PAZAR, RegNetwork, TRED, DoRothEA confidence A]
- Phosphorylation at Ser502 by Cdk2 [PhosphoSite, SIGNOR; PMID 11526238]
- Binding partners, no direction known: Apc [SPIKE; PMID 20936779]; Cdc42 [SPIKE; PMID 20936779]; Clstn1 [HPRD, SPIKE; PMID 12421765, 17145710]; Crmp1 [HPRD, SPIKE; PMID 16169070]; Eny2 [HINT, HPRD, SPIKE; PMID 22307388, 35271311, 16169070]; Nudt5 [HPRD, SPIKE; PMID 16169070]; Rac2 [SPIKE; PMID 20936779]; Smad3 [HPRD, SPIKE; PMID 15231748]; Smad9 [HPRD, SPIKE; PMID 15231748]